EMBL GEMs Halobacillus halophilus DSM 2266 type strain DSM 2266: Glycerolipid metabolism
Organism: Halobacillus halophilus DSM 2266 type strain DSM 2266
3 reactions and 7 genes.
The model file names no subsystems; reactions are grouped by the subsystem or pathway that their identifiers have in BiGG, VMH, KEGG or MetaCyc, so a group may be only a fragment of its pathway.

1. Alcohol dehydrogenase  glycerol  NADP (ALCD19y), EC 1.1.1.72
   D-Glyceraldehyde + H+ + Nicotinamide adenine dinucleotide phosphate - reduced -> Glycerol + Nicotinamide adenine dinucleotide phosphate  (cytosol)
   Genes: WP_014642965.1 or WP_014644204.1

2. Dihydroxyacetone kinase (DHAK), EC 2.7.1.29
   ATP + Dihydroxyacetone -> ADP + Dihydroxyacetone phosphate + H+  (cytosol)
   Genes: WP_014644237.1 or WP_041601695.1

3. D-Glyceraldehyde dehydrogenase (GLYALDDr), EC 1.2.1.3
   D-Glyceraldehyde + H2O + Nicotinamide adenine dinucleotide -> (R)-Glycerate + 2 H+ + Nicotinamide adenine dinucleotide - reduced  (cytosol)
   Genes: WP_014641610.1 or WP_014643668.1 or WP_014645072.1

Genes: WP_014642965.1, WP_014644204.1, WP_014644237.1, WP_041601695.1, WP_014641610.1, WP_014643668.1, WP_014645072.1